A KEGG organism pathway
Organism: Methanobacterium formicicum BRM9 (Prokaryotes > Archaea > Methanobacteriota > Methanobacterium)
Derived from the reference map by orthology, which does not show that the pathway is active here.

[Reaction sequence 1]
1) L-Serine <=> O-Acetyl-L-serine. L-Serine + Acetyl-CoA <=> O-Acetyl-L-serine + CoA (R00586, EC 2.3.1.30). Catalysed by serine O-acetyltransferase: cysE (BRM9_1369).
2) O-Acetyl-L-serine + Hydrogen sulfide => L-Cysteine. O-Acetyl-L-serine + Hydrogen sulfide <=> L-Cysteine + Acetate (R00897, EC 2.5.1.47). Catalysed by cysteine synthase: BRM9_1368.

[Reaction sequence 2 (genes listed for only part of it)]
1) L-Aspartate => 4-Phospho-L-aspartate. ATP + L-Aspartate <=> ADP + 4-Phospho-L-aspartate (R00480, EC 2.7.2.4). Catalysed by aspartate kinase: ask (BRM9_1463).
2) 4-Phospho-L-aspartate => L-Aspartate 4-semialdehyde. L-Aspartate 4-semialdehyde + Orthophosphate + NADP+ <=> 4-Phospho-L-aspartate + NADPH + H+ (R02291, EC 1.2.1.11). Catalysed by aspartate-semialdehyde dehydrogenase: asd (BRM9_1460).
3) L-Aspartate 4-semialdehyde <=> L-Homoserine. L-Homoserine + NAD+ <=> L-Aspartate 4-semialdehyde + NADH + H+ (R01773, EC 1.1.1.3). Catalysed by homoserine dehydrogenase: hom1 (BRM9_0260), hom2 (BRM9_1375). Alternatively: L-Homoserine + NADP+ <=> L-Aspartate 4-semialdehyde + NADPH + H+ (R01775, EC 1.1.1.3). Catalysed by homoserine dehydrogenase: hom1, hom2.
4) L-Homoserine <=> O-Succinyl-L-homoserine. Succinyl-CoA + L-Homoserine <=> CoA + O-Succinyl-L-homoserine (R01777, EC 2.3.1.46). Catalysed by homoserine O-acetyltransferase/O-succinyltransferase: metX2 (BRM9_2324), metX1 (BRM9_1357).
5) O-Succinyl-L-homoserine => L-Cystathionine. Reaction R03260. No gene is listed for this step.
6) From the product of step 3: L-Homoserine => O-Phospho-L-homoserine. Reaction R01771. No gene is listed for this step.
7) O-Phospho-L-homoserine => L-Cystathionine. Reaction R13363. No gene is listed for this step.
8) L-Cystathionine => L-Homocysteine. Reaction R01286. No gene is listed for this step.
9) L-Homocysteine => L-Methionine. 5-Methyltetrahydropteroyltri-L-glutamate + L-Homocysteine <=> Tetrahydropteroyltri-L-glutamate + L-Methionine (R04405, EC 2.1.1.14). Catalysed by 5-methyltetrahydropteroyltriglutamate--homocysteine methyltransferase: metE (BRM9_1753).

[Further reactions]
L-Methionine => S-Adenosyl-L-methionine. Orthophosphate + Diphosphate + S-Adenosyl-L-methionine <=> ATP + L-Methionine + H2O (R00177, EC 2.5.1.6). Catalysed by S-adenosylmethionine synthetase: metK (BRM9_2306).
S-Methyl-5-thio-D-ribose 1-phosphate <=> S-Methyl-5-thio-D-ribulose 1-phosphate (R04420, EC 5.3.1.23). Catalysed by methylthioribose-1-phosphate isomerase: BRM9_0502.
S-Adenosyl-L-methionine <=> S-Adenosyl-L-homocysteine (R10404, EC 2.1.1.-). Catalysed by putative AdoMet-dependent methyltransferase: BRM9_2020.
Methanethiol => L-Methionine. O-Acetyl-L-homoserine + Methanethiol <=> L-Methionine + Acetate (R00651, EC 2.5.1.49). Catalysed by O-acetylhomoserine (thiol)-lyase: BRM9_1358.
5'-Methylthioadenosine => 5'-S-Methyl-5'-thioinosine. 5'-Methylthioadenosine + H2O <=> 5'-S-Methyl-5'-thioinosine + Ammonia (R09660, EC 3.5.4.31). Catalysed by 5-methylthioadenosine/S-adenosylhomocysteine deaminase: BRM9_0121.
5'-S-Methyl-5'-thioinosine => S-Methyl-5-thio-D-ribose 1-phosphate. 5'-S-Methyl-5'-thioinosine + Orthophosphate <=> Hypoxanthine + S-Methyl-5-thio-D-ribose 1-phosphate (R09668, EC 2.4.2.44). Catalysed by 5'-methylthioinosine phosphorylase: mtnP (BRM9_0667).
L-Aspartate 4-semialdehyde => L-Homocysteine. Hydrogen sulfide + L-Aspartate 4-semialdehyde + 2 Reduced ferredoxin + 2 H+ <=> L-Homocysteine + H2O + 2 Oxidized ferredoxin (R12505, EC 2.8.1.16). Catalysed by L-aspartate semialdehyde sulfurtransferase: BRM9_1523; L-aspartate semialdehyde sulfurtransferase ferredoxin: BRM9_1524, BRM9_0560.
L-Homocysteine => S-Inosyl-L-homocysteine. S-Inosyl-L-homocysteine + H2O <=> Inosine + L-Homocysteine (R12588, EC 3.13.1.9). Catalysed by S-inosyl-L-homocysteine hydrolase: ahcY (BRM9_1991).
S-Inosyl-L-homocysteine => S-Adenosyl-L-homocysteine. S-Adenosyl-L-homocysteine + H2O <=> S-Inosyl-L-homocysteine + Ammonia (R00193, EC 3.5.4.28). Catalysed by 5-methylthioadenosine/S-adenosylhomocysteine deaminase: BRM9_0121.
L-Homoserine => O-Acetyl-L-homoserine. Acetyl-CoA + L-Homoserine <=> CoA + O-Acetyl-L-homoserine (R01776, EC 2.3.1.31). Catalysed by homoserine O-acetyltransferase/O-succinyltransferase: metX2, metX1.
O-Acetyl-L-homoserine => L-Homocysteine. O-Acetyl-L-homoserine + Hydrogen sulfide <=> L-Homocysteine + Acetate (R01287, EC 2.5.1.49). Catalysed by O-acetylhomoserine (thiol)-lyase: BRM9_1358.
O-Acetyl-L-homoserine => L-Homocysteine. O-Acetyl-L-homoserine + Thiosulfate + Thioredoxin + H+ <=> L-Homocysteine + Sulfite + Thioredoxin disulfide + Acetate (R02026). Catalysed by O-acetylhomoserine (thiol)-lyase: BRM9_1358.
2-Oxobutanoate <=> (S)-2-Aminobutanoate. (S)-2-Aminobutanoate + 2-Oxoglutarate <=> 2-Oxobutanoate + L-Glutamate (R10991, EC 2.6.1.42). Catalysed by branched-chain amino acid aminotransferase: ilvE (BRM9_0017).
3-Sulfino-L-alanine => 3-Sulfinylpyruvate. 3-Sulfino-L-alanine + 2-Oxoglutarate <=> 3-Sulfinylpyruvate + L-Glutamate (R02619, EC 2.6.1.1). Catalysed by aspartate aminotransferase: BRM9_0473, BRM9_0630.
L-Cysteine <=> Mercaptopyruvate. L-Cysteine + 2-Oxoglutarate <=> Mercaptopyruvate + Glutamate (R00896, EC 2.6.1.1). Catalysed by aspartate aminotransferase: BRM9_0473, BRM9_0630.
L-Cysteate <=> 3-Sulfopyruvate. L-Cysteate + 2-Oxoglutarate <=> 3-Sulfopyruvate + L-Glutamate (R02433, EC 2.6.1.1). Catalysed by aspartate aminotransferase: BRM9_0473, BRM9_0630.
3-Phosphonooxypyruvate <=> 3-Phospho-D-glycerate. 3-Phospho-D-glycerate + NAD+ <=> 3-Phosphonooxypyruvate + NADH + H+ (R01513, EC 1.1.1.95). Catalysed by D-3-phosphoglycerate dehydrogenase / 2-oxoglutarate reductase: serA (BRM9_0822).
O-Phospho-L-serine => L-Cysteine. O-Phospho-L-serine + Hydrogen sulfide <=> L-Cysteine + Orthophosphate (R07274, EC 2.5.1.47). Catalysed by cysteine synthase: BRM9_1368.
(2R)-3-Sulfolactate <=> 3-Sulfopyruvate. (2R)-3-Sulfolactate + NAD+ <=> 3-Sulfopyruvate + NADH + H+ (R07136, EC 1.1.1.37). Catalysed by malate dehydrogenase: mdh (BRM9_0641).

Name of this pathway: Cysteine and methionine metabolism - Methanobacterium formicicum BRM9
KEGG pathway mfc00270
Class: Metabolism > Amino acid metabolism

[Modules complete in this genome]
Cysteine biosynthesis, serine => cysteine (M00021)
